Pentose phosphate pathway in Candidatus Viadribacter manganicus A272

Genome GCF_001679665.1 (Alphaproteobacteria); 7 of 8 orthologous groups present.

- Zwf, Glucose-6-phosphate dehydrogenase (COG0364; EC 1.1.1.49): ATE48_RS09285 (WP_066770499.1, 488 aa)
  D-glucose 6-phosphate + NADP(+) = 6-phospho-D-glucono-1,5-lactone + NADPH + H(+)
- Pgl, 6-phosphogluconolactonase (COG0363; EC 3.1.1.31): ATE48_RS13205 (WP_066772245.1, 223 aa)
  6-phospho-D-glucono-1,5-lactone + H2O = 6-phospho-D-gluconate + H(+)
- Rpe, Ribulose-5-phosphate 3-epimerase (COG0036; EC 5.1.3.1): ATE48_RS11985 (WP_066771821.1, 220 aa)
  D-ribulose 5-phosphate = D-xylulose 5-phosphate
- RpiA, Ribose 5-phosphate isomerase A (COG0120; EC 5.3.1.6): ATE48_RS17685 (WP_066773873.1, 233 aa)
  aldehydo-D-ribose 5-phosphate = D-ribulose 5-phosphate
- RpiB, Ribose 5-phosphate isomerase B (COG0698; EC 5.3.1.6): ATE48_RS09300 (WP_066770505.1, 213 aa)
  aldehydo-D-ribose 5-phosphate = D-ribulose 5-phosphate
- TktA, Transketolase (COG0021; EC 2.2.1.1): ATE48_RS13225 (WP_066772254.1, 664 aa), ATE48_RS13270 (WP_066772270.1, 639 aa)
  D-sedoheptulose 7-phosphate + D-glyceraldehyde 3-phosphate = aldehydo-D-ribose 5-phosphate + D-xylulose 5-phosphate
- TalB, Transaldolase (COG0176; EC 2.2.1.2): ATE48_RS13220 (WP_066772252.1, 217 aa)
  D-sedoheptulose 7-phosphate + D-glyceraldehyde 3-phosphate = D-erythrose 4-phosphate + beta-D-fructose 6-phosphate
Not found in this genome: Gnd (COG0362)
